Glycolysis in Acromyrmex heyeri

Class: Carbohydrate degradation. Proteins placed by automatic annotation (unreviewed entries).

Sub-pathway: D-glyceraldehyde 3-phosphate and glycerone phosphate from D-glucose
Step 1 of 4: hexokinase (EC 2.7.1.1); glucokinase (EC 2.7.1.2). Genes: Hext2_1 (G6Z77_0004739, A0A836JSX0)
  D-glucose + ATP = D-glucose 6-phosphate + ADP + H(+) [RHEA:17825]
  a D-hexose + ATP = a D-hexose 6-phosphate + ADP + H(+) [RHEA:22740]
  D-fructose + ATP = D-fructose 6-phosphate + ADP + H(+) [RHEA:16125]
Step 1 of 4: hexokinase (EC 2.7.1.1); glucokinase (EC 2.7.1.2); mannokinase (EC 2.7.1.7). Genes: Hext2_0 (G6Z77_0009541, A0A836FN92)
  D-glucose + ATP = D-glucose 6-phosphate + ADP + H(+) [RHEA:17825]
  a D-hexose + ATP = a D-hexose 6-phosphate + ADP + H(+) [RHEA:22740]
  D-fructose + ATP = D-fructose 6-phosphate + ADP + H(+) [RHEA:16125]
  D-mannose + ATP = D-mannose 6-phosphate + ADP + H(+) [RHEA:11028]
Step 2 of 4: glucose-6-phosphate isomerase (EC 5.3.1.9). Genes: Gpi (G6Z77_0005592, A0A836JRM7)
  alpha-D-glucose 6-phosphate = beta-D-fructose 6-phosphate [RHEA:11816]
Step 3 of 4: 6-phosphofructokinase (EC 2.7.1.11). Genes: Pfk (G6Z77_0000447, A0A836GKF6)
  beta-D-fructose 6-phosphate + ATP = beta-D-fructose 1,6-bisphosphate + ADP + H(+) [RHEA:16109]
Step 4 of 4: fructose-bisphosphate aldolase (EC 4.1.2.13). Genes: Ald (G6Z77_0007965, A0A836GEX8)
  beta-D-fructose 1,6-bisphosphate = D-glyceraldehyde 3-phosphate + dihydroxyacetone phosphate [RHEA:14729]

Sub-pathway: D-glyceraldehyde 3-phosphate from glycerone phosphate
Step 1 of 1: triose-phosphate isomerase (EC 5.3.1.1). Genes: Tpi (G6Z77_0010708, A0A836K5T6)
  D-glyceraldehyde 3-phosphate = dihydroxyacetone phosphate [RHEA:18585]

Sub-pathway: pyruvate from D-glyceraldehyde 3-phosphate
Step 1 of 5: glyceraldehyde-3-phosphate dehydrogenase (phosphorylating) (EC 1.2.1.12); glyceraldehyde-3-phosphate dehydrogenase (NAD(P)(+)) (phosphorylating) (EC 1.2.1.59). Genes: Gapdh (G6Z77_0014586, A0A836JV01)
  D-glyceraldehyde 3-phosphate + phosphate + NAD(+) = (2R)-3-phospho-glyceroyl phosphate + NADH + H(+) [RHEA:10300]
Step 2 of 5: phosphoglycerate kinase (EC 2.7.2.3). Genes: Pgk (G6Z77_0011002, A0A836JPU8)
  (2R)-3-phosphoglycerate + ATP = (2R)-3-phospho-glyceroyl phosphate + ADP [RHEA:14801]
Step 5 of 5: pyruvate kinase (EC 2.7.1.40). Genes: Pyk_0 (G6Z77_0011241, A0A836FLZ2)
  pyruvate + ATP = phosphoenolpyruvate + ADP + H(+) [RHEA:18157]

Not placed at a step:
Other members. Genes: Eno (G6Z77_0015246, A0A836FA61), Alf (G6Z77_0007964, A0A836FN02), Eno1 (G6Z77_0002573, A0A836JPD2)
